ABC transporters - Flagellimonas aurea
KEGG pathway faw02010
Organism: Flagellimonas aurea (Prokaryotes > Bacteria > Bacteroidota > Flagellimonas)
Projected from a reference pathway through KEGG orthologs, so not all of it need apply to this organism.
Only part of this genome's gene assignments is listed here.
Class: Environmental Information Processing > Membrane transport

## Interactions and regulation (reference wiring, genes placed by orthology)
- Key: -> activation, -| inhibition, => induced expression, =| repressed expression, --- binding, -+- dissociation, ..> indirect effect, -/- lost interaction, ... state change.
- Phospholipid is linked to ABWH94_07330 [mlaE] (relation type not given)

## Genes
- ABWH94_07330: ABC transporter permease [K02066]
- ABWH94_05575: permease-like cell division protein FtsX [K09811]
- ABWH94_11000: ABC transporter ATP-binding protein [K11085; EC 7.5.2.6]
- ABWH94_09225: ABC transporter ATP-binding protein [K18889]
